AGORA2 Streptococcus mutans ERR2221174: Histidine metabolism
Organism: Streptococcus mutans ERR2221174
11 reactions and 12 genes.

1. ATP phosphoribosyltransferase, EC 2.4.2.17
   ATP + 5-Phospho-alpha-D-ribose 1-diphosphate → Diphosphate + 1-(5-Phosphoribosyl)-ATP  (cytosol)
   Genes: ERR2221174.contigs.RAST.CDS.89 or (ERR2221174.contigs.RAST.CDS.88 and unknown gene)

2. phosphoribosyl-ATP pyrophosphatase, EC 3.6.1.31
   H2O + 1-(5-Phosphoribosyl)-ATP → H+ + Diphosphate + 1-(5-Phosphoribosyl)-AMP  (cytosol)
   Genes: ERR2221174.contigs.RAST.CDS.97 and ERR2221174.contigs.RAST.CDS.99

3. phosphoribosyl-AMP cyclohydrolase, EC 3.5.4.19
   H2O + 1-(5-Phosphoribosyl)-AMP → 1-(5-Phosphoribosyl)-5-[(5-phosphoribosylamino)methylideneamino]imidazole-4-carboxamide  (cytosol)
   Genes: ERR2221174.contigs.RAST.CDS.99 and ERR2221174.contigs.RAST.CDS.97

4. 1-(5-phosphoribosyl)-5-[(5-phosphoribosylamino)methylideneamino)imidazole-4-carboxamide isomerase, EC 5.3.1.16
   1-(5-Phosphoribosyl)-5-[(5-phosphoribosylamino)methylideneamino]imidazole-4-carboxamide ⇌ 5-[(5-phospho-1-deoxyribulos-1-ylamino)methylideneamino]-1-(5-phosphoribosyl)imidazole-4-carboxamide  (cytosol)
   Genes: ERR2221174.contigs.RAST.CDS.95

5. Imidazole-glycerol-3-phosphate synthase, EC 2.4.2.-
   L-glutamine + 5-[(5-phospho-1-deoxyribulos-1-ylamino)methylideneamino]-1-(5-phosphoribosyl)imidazole-4-carboxamide → 5-Amino-1-(5-Phospho-D-ribosyl)imidazole-4-carboxamide + D-erythro-1-(Imidazol-4-yl)glycerol 3-phosphate + L-glutamate + H+  (cytosol)
   Genes: ERR2221174.contigs.RAST.CDS.94 and ERR2221174.contigs.RAST.CDS.96

6. imidazoleglycerol-phosphate dehydratase, EC 4.2.1.19
   D-erythro-1-(Imidazol-4-yl)glycerol 3-phosphate → H2O + 3-(Imidazol-4-yl)-2-oxopropyl phosphate  (cytosol)
   Genes: ERR2221174.contigs.RAST.CDS.92

7. Histidinol-phosphate aminotransferase (EC 2.6.1.9)
   2-Oxoglutarate + L-Histidinol phosphate ⇌ L-glutamate + 3-(Imidazol-4-yl)-2-oxopropyl phosphate  (cytosol)
   Genes: ERR2221174.contigs.RAST.CDS.87 and unknown gene

8. histidinol-phosphatase, EC 3.1.3.15
   H2O + L-Histidinol phosphate → L-Histidinol + phosphate  (cytosol)
   Genes: ERR2221174.contigs.RAST.CDS.1849

9. L-histidinol:NAD+ oxidoreductase
   L-Histidinol + NAD+ ⇌ H+ + L-Histidinal + NADH  (cytosol)
   Genes: ERR2221174.contigs.RAST.CDS.90

10. L-histidinal:NAD+ oxidoreductase
   H2O + L-Histidinal + NAD+ → 2 H+ + L-histidine + NADH  (cytosol)
   Genes: ERR2221174.contigs.RAST.CDS.90

11. iad[c] amidohydrolase, EC 3.5.1.4
   H2O + Indole-3-acetamide → indole-3-acetate + Ammonium  (cytosol)
   Genes: ERR2221174.contigs.RAST.CDS.1330

Genes: ERR2221174.contigs.RAST.CDS.89, ERR2221174.contigs.RAST.CDS.88, ERR2221174.contigs.RAST.CDS.90, ERR2221174.contigs.RAST.CDS.1849, ERR2221174.contigs.RAST.CDS.87, ERR2221174.contigs.RAST.CDS.94, ERR2221174.contigs.RAST.CDS.96, ERR2221174.contigs.RAST.CDS.92, ERR2221174.contigs.RAST.CDS.1330, ERR2221174.contigs.RAST.CDS.99, ERR2221174.contigs.RAST.CDS.97, ERR2221174.contigs.RAST.CDS.95